Glycine biosynthesis in Mogibacterium kristiansenii

Class: Amino-acid biosynthesis. Proteins placed by automatic annotation (unreviewed entries).

Sub-pathway: glycine from L-serine
Step 1 of 1: glycine hydroxymethyltransferase (EC 2.1.2.1). Genes: glyA (FYJ65_05265, A0A6N7XII5)
  (6R)-5,10-methylene-5,6,7,8-tetrahydrofolate + glycine + H2O = (6S)-5,6,7,8-tetrahydrofolate + L-serine [RHEA:15481]
